# Bradi5g17150 targets

Organism: Brachypodium distachyon
Source: PlantRegMap
Method: promoter motif matches that lie in conserved elements or pass the FunTFBS conservation filter

Targets with a functional binding site (FunTFBS) (25):
Bradi1g19520, Bradi1g20635, Bradi1g36920, Bradi1g38687, Bradi1g52551, Bradi1g54770, Bradi1g65190, Bradi2g15410, Bradi2g23190, Bradi2g29110, Bradi2g33390, Bradi2g36090, Bradi2g48500, Bradi2g59880, Bradi3g03637, Bradi3g23263, Bradi3g23300, Bradi3g36260, Bradi3g44410, Bradi4g06350, Bradi4g11523, Bradi4g20980, Bradi4g42405, Bradi5g08340, Bradi5g14693

Targets with a motif in a conserved element (43):
Bradi1g05765, Bradi5g15130, Bradi4g24840, Bradi2g07264, Bradi2g49817, Bradi4g23899, Bradi5g16320, Bradi3g17187, Bradi1g37150, Bradi1g23270, Bradi2g09202, Bradi1g01270, Bradi1g00412, Bradi3g40521, Bradi1g42440, Bradi1g35670, Bradi1g22746, Bradi3g11900, Bradi1g39346, Bradi3g25594, Bradi2g25620, Bradi2g50020, Bradi1g39217, Bradi5g20750, Bradi3g27309,
Bradi1g05781, Bradi3g04768, Bradi1g67861, Bradi4g17790, Bradi1g47330, Bradi1g05763, Bradi3g13827, Bradi4g06660, Bradi1g50800, Bradi5g12227, Bradi2g15965, Bradi3g27306, Bradi2g57476, Bradi2g50250, Bradi1g05761, Bradi3g27333, Bradi5g10815, Bradi1g16297
